Pyruvate oxidation in Telmatocola sphagniphila SP2T

Genome GCF_018398935.1 (Planctomycetota); 9 of 10 orthologous groups present.

- AcoB, Pyruvate/2-oxoglutarate/acetoin dehydrogenase complex, dehydrogenase (E1) component, beta subunit (COG0022; EC 1.2.4.1): KIH39_RS12960 (WP_213500121.1, 352 aa)
- AceF, Pyruvate/2-oxoglutarate dehydrogenase complex, dihydrolipoamide acyltransferase (E2) component (COG0508; EC 2.3.1.12): KIH39_RS00595 (WP_213497341.1, 271 aa), KIH39_RS12245 (WP_213499816.1, 543 aa), KIH39_RS12955 (WP_213500119.1, 409 aa), KIH39_RS24640 (WP_213496513.1, 411 aa)
- PorA, Pyruvate:ferredoxin oxidoreductase or related 2-oxoacid:ferredoxin oxidoreductase, alpha subunit (COG0674; EC 1.2.7.1): KIH39_RS05990 (WP_213498350.1, 633 aa)
- PorB, Pyruvate:ferredoxin oxidoreductase or related 2-oxoacid:ferredoxin oxidoreductase, beta subunit (COG1013; EC 1.2.7.1): KIH39_RS05985 (WP_213498349.1, 339 aa)
- PorG, Pyruvate:ferredoxin oxidoreductase or related 2-oxoacid:ferredoxin oxidoreductase, gamma subunit (COG1014; EC 1.2.7.1): KIH39_RS05990 (WP_213498350.1, 633 aa)
- AcoA, TPP-dependent pyruvate or acetoin dehydrogenase subunit alpha (COG1071; EC 1.2.4.1): KIH39_RS12965 (WP_213500123.1, 368 aa)
- PorD, Pyruvate:ferredoxin oxidoreductase or related 2-oxoacid:ferredoxin oxidoreductase, delta subunit (COG1144; EC 1.2.7.1): KIH39_RS25540 (WP_213496848.1, 350 aa)
- AceE, Pyruvate dehydrogenase complex, dehydrogenase (E1) component (COG2609; EC 1.2.4.1): KIH39_RS12240 (WP_213499814.1, 900 aa)
- PDC1, TPP-dependent 2-oxoacid decarboxylase, includes indolepyruvate decarboxylase (COG3961; EC 4.1.1.1): KIH39_RS03665 (WP_213497915.1, 558 aa)
Not found in this genome: PflD (COG1882)
